Vesicle trafficking > Golgi-ER retrograde trafficking > vesicle tethering > DSL1 tethering complex > component MIP1
Hordeum vulgare, MapMan bin assignment (PLAZA 5.0)

Identifier: 22.2.3.2.2
Parent bin: Vesicle trafficking > Golgi-ER retrograde trafficking > vesicle tethering > DSL1 tethering complex

Genes assigned to this bin (1):
- Horvu_MOREX_7H01G541500
